D-glycero-D-manno-heptose 7-phosphate biosynthesis in Pararhodospirillum photometricum DSM 122

Class: Carbohydrate biosynthesis. Proteins placed by automatic annotation (unreviewed entries).

Sub-pathway: D-glycero-alpha-D-manno-heptose 7-phosphate and D-glycero-beta-D-manno-heptose 7-phosphate from sedoheptulose 7-phosphate
Step 1 of 1: D-sedoheptulose-7-phosphate isomerase (EC 5.3.1.28). Genes: gmhA (RSPPHO_00390, H6SNU4)
  2 D-sedoheptulose 7-phosphate = D-glycero-alpha-D-manno-heptose 7-phosphate + D-glycero-beta-D-manno-heptose 7-phosphate [RHEA:27489]
